Organism: Nicotiana attenuata

Inferred computationally, by protein orthology, from the curated rice pathway; names of forms and residue numbers follow that pathway's proteins.

Steps in order:

Step 1. Xylose isomerase
D-xylose → D-xylulose
Takes place in: cytosol
Enzyme or catalyst: XYLA, xylose isomerase activity (EC 5.3.1.5)
Where:
  D-xylose = aldehydo-D-xylose
Next: step 2

Step 2. Xylulokinase
ATP + D-xylulose → ADP + D-xylulose 5-phosphate + H+
Takes place in: cytosol
Enzyme or catalyst: xylulokinase, D-xylulokinase activity (EC 2.7.1.17)
Where:
  xylulokinase = any of Homologues of FGGY family of carbohydrate kinases (LOC_OS07G44660), Homologues of phosphotransferase (LOC_Os12g43664)
  Homologues of FGGY family of carbohydrate kinases (LOC_OS07G44660) = any of LOC109244073, LOC109244072
  Homologues of phosphotransferase (LOC_Os12g43664) = any of LOC109244073, LOC109244072

Members (3): LOC109244072, LOC109244073, XYLA

Name of the pathway: Xylose degradation
Plant Reactome R-NAT-1119451

Parent pathway: Carbohydrate metabolism